# Benzoate degradation - Candidatus Parvibacillus calidus
KEGG pathway pcau00362
Organism: Candidatus Parvibacillus calidus (Prokaryotes > Bacteria > Bacteroidota > Parvibacillus)
The steps and any description are KEGG's general ones. This genome's genes are matched to them by orthology.
Only part of this genome's gene assignments is listed here.
Class: Metabolism > Xenobiotics biodegradation and metabolism

## Reactions
Cyclohexane-1-carboxylate => trans-4-Hydroxycyclohexanecarboxylate. Cyclohexane-1-carboxylate + 2 Reduced ferredoxin + Oxygen + 2 H+ <=> trans-4-Hydroxycyclohexanecarboxylate + 2 Oxidized ferredoxin + H2O (R13327, EC 1.14.15.40). Catalysed by ferredoxin, 2Fe-2S: HWD63_09665.
3-Oxoadipyl-CoA => Succinyl-CoA + Acetyl-CoA. Succinyl-CoA + Acetyl-CoA <=> CoA + 3-Oxoadipyl-CoA (R00829, EC 2.3.1.16). Catalysed by acetyl-CoA acyltransferase: HWD63_10950.
3-Oxopimeloyl-CoA => Glutaryl-CoA. 3-Oxopimeloyl-CoA + CoA <=> Glutaryl-CoA + Acetyl-CoA (R05586, EC 2.3.1.16). Catalysed by acetyl-CoA acyltransferase: HWD63_10950.
Acetoacetyl-CoA => Acetyl-CoA. 2 Acetyl-CoA <=> CoA + Acetoacetyl-CoA (R00238, EC 2.3.1.16, 2.3.1.9). Catalysed by acetyl-CoA C-acetyltransferase: HWD63_07460; acetyl-CoA acyltransferase: HWD63_10950.
